Organism: Massilistercora timonensis Marseille-P3756, genome GCF_900312975.1 (Clostridia); 2 of 15 orthologous groups of one pathway present.

- NuoI, Formate hydrogenlyase subunit 6/NADH:ubiquinone oxidoreductase 23 kD subunit (chain I) (COG1143; EC 7.1.1.2): C9996_RS06155 (WP_106789192.1, 56 aa)
  a ubiquinone + NADH + 5 H(+)(in) = a ubiquinol + NAD(+) + 4 H(+)(out)
- NuoF, NADH:ubiquinone oxidoreductase, NADH-binding 51 kD subunit (chain F) (COG1894; EC 7.1.1.2): C9996_RS10065 (WP_106789821.1, 610 aa)
  a ubiquinone + NADH + 5 H(+)(in) = a ubiquinol + NAD(+) + 4 H(+)(out)
Not found in this genome: NuoB (COG0377), NuoD (COG0649), NuoK (COG0713), NuoA (COG0838), NuoJ (COG0839), NuoC (COG0852), NuoH (COG1005), NuoN (COG1007), NuoM (COG1008), NuoL (COG1009), NuoG (COG1034), NuoE (COG1905), NDUFA12 (COG3761)

Pathway or system: NADH dehydrogenase.
